MapMan bin: RNA processing > pre-mRNA splicing > U12-type-intron-specific minor spliceosome
Species: Selaginella moellendorffii
Database: MapMan bin assignment (PLAZA 5.0)
Identifier: 16.2.4
Parent bin: RNA processing > pre-mRNA splicing
Child terms with annotated genes: RNA processing > pre-mRNA splicing > U12-type-intron-specific minor spliceosome > U11 small nuclear ribonucleoprotein particle (snRNP) (6); RNA processing > pre-mRNA splicing > U12-type-intron-specific minor spliceosome > U11/U12 small nuclear ribonucleoprotein particle (snRNP) (2); RNA processing > pre-mRNA splicing > U12-type-intron-specific minor spliceosome > splicing factor (RBM48) (1)

RNA processing > pre-mRNA splicing > U12-type-intron-specific minor spliceosome > U11 small nuclear ribonucleoprotein particle (snRNP) (6):
SMO117G0103 SMO239G0112 SMO347G0366 SMO167G0082 SMO114G0022 SMO351G0027

RNA processing > pre-mRNA splicing > U12-type-intron-specific minor spliceosome > U11/U12 small nuclear ribonucleoprotein particle (snRNP) (2):
SMO365G0025 SMO339G0047

RNA processing > pre-mRNA splicing > U12-type-intron-specific minor spliceosome > splicing factor (RBM48) (1):
SMO361G0752
